RNA processing > RNA surveillance > exosome complex > associated co-factor activities > regulatory cofactor (RIPR)
Brachypodium distachyon, MapMan bin assignment (PLAZA 5.0)

Identifier: 16.4.1.2.8
Parent bin: RNA processing > RNA surveillance > exosome complex > associated co-factor activities

Genes assigned to this bin (1):
- LOC100821400 (uncharacterized LOC100821400)
